One subsystem of AGORA2 Parapedobacter koreensis Jip14, a genome-scale metabolic model of Parapedobacter koreensis Jip14, version 2.01: 16 reactions and 23 genes.
Reactions are grouped by the subsystem they have in other AGORA2 strains.

1. aldehyde dehydrogenase (aminoacetaldehyde, nad[c]), EC 1.2.1.3
   Aminoacetaldehyde + H2O + NAD+ <-> Glycine + 2 H+ + NADH  (cytoplasm)
   Genes: Parapedobacter_koreensis_Jip14__.RAST.CDS.480 or Parapedobacter_koreensis_Jip14__.RAST.CDS.1389

2. Acetyl-CoA:carbon-dioxide ligase (ADP-forming), EC 6.4.1.2
   Acetyl-CoA + Carboxybiotin-carboxyl-carrier protein -> Holocarboxylase (biotin covalent bound to Lys residue of apoC) + Malonyl-CoA  (cytoplasm)
   Genes: Parapedobacter_koreensis_Jip14__.RAST.CDS.4068 and Parapedobacter_koreensis_Jip14__.RAST.CDS.4312

3. acylphosphatase (2), EC 3.6.1.7
   Acetyl phosphate + H2O -> Acetate + H+ + phosphate  (cytoplasm)
   Genes: Parapedobacter_koreensis_Jip14__.RAST.CDS.2294

4. 2-Oxogluterate synthase, EC 1.2.4.2, 1.8.1.4, 2.3.1.61
   CO2 + NADH + Succinyl-CoA -> 2-Oxoglutarate + CoA + NAD+  (cytoplasm)
   Genes: Parapedobacter_koreensis_Jip14__.RAST.CDS.2800 or Parapedobacter_koreensis_Jip14__.RAST.CDS.4257 or Parapedobacter_koreensis_Jip14__.RAST.CDS.2799

5. alcohol dehydrogenase (glycerol), EC 1.1.1.1
   D-Glyceraldehyde + H+ + NADH <-> Glycerol + NAD+  (cytoplasm)
   Genes: Parapedobacter_koreensis_Jip14__.RAST.CDS.1551 or Parapedobacter_koreensis_Jip14__.RAST.CDS.2660 or Parapedobacter_koreensis_Jip14__.RAST.CDS.4728 or Parapedobacter_koreensis_Jip14__.RAST.CDS.1391 or Parapedobacter_koreensis_Jip14__.RAST.CDS.3409 or Parapedobacter_koreensis_Jip14__.RAST.CDS.1655

6. Hydroxyacylglutathione Hydrolase, EC 3.1.2.6
   H2O + (R)-S-lactoylglutathionate(1-) -> Reduced glutathione + H+ + D-lactate  (cytoplasm)
   Genes: Parapedobacter_koreensis_Jip14__.RAST.CDS.2242

7. D-Lactate dehydrogenase irreversible, EC 1.1.2.4, 1.1.2.5
   2 Ferricytochrome c + D-lactate -> 2 Ferrocytochrome C + 2 H+ + Pyruvate  (cytoplasm)
   Genes: Parapedobacter_koreensis_Jip14__.RAST.CDS.2654

8. D-Lactate Dehydrogenase, EC 1.1.1.28
   D-lactate + NAD+ <-> H+ + NADH + Pyruvate  (cytoplasm)
   Genes: Parapedobacter_koreensis_Jip14__.RAST.CDS.2654

9. D-lactate dehydrogenase, EC 1.1.2.4
   D-lactate + Ubiquinone-8 -> Pyruvate + Ubiquinol-8  (cytoplasm)
   Genes: Parapedobacter_koreensis_Jip14__.RAST.CDS.2654

10. Lactaldehyde Dehydrogenase, EC 1.2.1.22
   H2O + (S)-lactaldehyde + NAD+ -> 2 H+ + L-lactate + NADH  (cytoplasm)
   Genes: Parapedobacter_koreensis_Jip14__.RAST.CDS.2224 or (Parapedobacter_koreensis_Jip14__.RAST.CDS.691 and Parapedobacter_koreensis_Jip14__.RAST.CDS.691)

11. L-Lactate dehydrogenase, irreversible
   2 Ferricytochrome c + L-lactate -> 2 Ferrocytochrome C + 2 H+ + Pyruvate  (cytoplasm)
   Genes: Parapedobacter_koreensis_Jip14__.RAST.CDS.1800 or Parapedobacter_koreensis_Jip14__.RAST.CDS.688

12. L-Lactate dehydrogenase (ubiquinone), EC 1.1.2.3
   L-lactate + Ubiquinone-8 -> Pyruvate + Ubiquinol-8  (cytoplasm)
   Genes: Parapedobacter_koreensis_Jip14__.RAST.CDS.1800 or Parapedobacter_koreensis_Jip14__.RAST.CDS.688

13. L-Lactate dehydrogenase (menaquinone), EC 1.1.2.3
   L-lactate + Menaquinone 8 -> Menaquinol 8 + Pyruvate  (cytoplasm)
   Genes: Parapedobacter_koreensis_Jip14__.RAST.CDS.1800 or Parapedobacter_koreensis_Jip14__.RAST.CDS.688

14. Malic Enzyme (NADP), EC 1.1.1.40
   L-malate + NADP+ -> CO2 + NADPH + Pyruvate  (cytoplasm)
   Genes: Parapedobacter_koreensis_Jip14__.RAST.CDS.324

15. Methylglyoxal Synthase, EC 4.2.3.3
   Dihydroxyacetone phosphate -> methylglyoxal + phosphate  (cytoplasm)
   Genes: Parapedobacter_koreensis_Jip14__.RAST.CDS.2882

16. phosphoenolpyruvate carboxylase, EC 4.1.1.31
   CO2 + H2O + Phosphoenolpyruvate -> H+ + Oxaloacetate + phosphate  (cytoplasm)
   Genes: Parapedobacter_koreensis_Jip14__.RAST.CDS.4840

Genes: Parapedobacter_koreensis_Jip14__.RAST.CDS.480, Parapedobacter_koreensis_Jip14__.RAST.CDS.1389, Parapedobacter_koreensis_Jip14__.RAST.CDS.4068, Parapedobacter_koreensis_Jip14__.RAST.CDS.4312, Parapedobacter_koreensis_Jip14__.RAST.CDS.2294, Parapedobacter_koreensis_Jip14__.RAST.CDS.2800, Parapedobacter_koreensis_Jip14__.RAST.CDS.4257, Parapedobacter_koreensis_Jip14__.RAST.CDS.2799, Parapedobacter_koreensis_Jip14__.RAST.CDS.1551, Parapedobacter_koreensis_Jip14__.RAST.CDS.2660, Parapedobacter_koreensis_Jip14__.RAST.CDS.4728, Parapedobacter_koreensis_Jip14__.RAST.CDS.1391, Parapedobacter_koreensis_Jip14__.RAST.CDS.3409, Parapedobacter_koreensis_Jip14__.RAST.CDS.1655, Parapedobacter_koreensis_Jip14__.RAST.CDS.2654, Parapedobacter_koreensis_Jip14__.RAST.CDS.2242, Parapedobacter_koreensis_Jip14__.RAST.CDS.2224, Parapedobacter_koreensis_Jip14__.RAST.CDS.691, Parapedobacter_koreensis_Jip14__.RAST.CDS.1800, Parapedobacter_koreensis_Jip14__.RAST.CDS.688, Parapedobacter_koreensis_Jip14__.RAST.CDS.324, Parapedobacter_koreensis_Jip14__.RAST.CDS.2882, Parapedobacter_koreensis_Jip14__.RAST.CDS.4840

Subsystem: Pyruvate metabolism